Nucleotide excision repair - Amphiprion ocellaris (clown anemonefish)
KEGG pathway aoce03420
Organism: Amphiprion ocellaris (clown anemonefish) (Eukaryotes > Animals > Fishes > other Teleostei)
The steps and any description are KEGG's general ones. This genome's genes are matched to them by orthology.
Class: Genetic Information Processing > Replication and repair

Nucleotide excision repair (NER) is a mechanism to recognize and repair bulky DNA damage caused by compounds, environmental carcinogens, and exposure to UV-light. In humans hereditary defects in the NER pathway are linked to at least three diseases: xeroderma pigmentosum (XP), Cockayne syndrome (CS), and trichothiodystrophy (TTD). The repair of damaged DNA involves at least 30 polypeptides within two different sub-pathways of NER known as transcription-coupled repair (TCR-NER) and global genome repair (GGR-NER). TCR refers to the expedited repair of lesions located in the actively transcribed strand of genes by RNA polymerase II (RNAP II). In GGR-NER the first step of damage recognition involves XPC-hHR23B complex together with XPE complex (in prokaryotes, uvrAB complex). The following steps of GGR-NER and TCR-NER are similar.

Genes
* cdk7 (111581624): cyclin-dependent kinase 7 [K02202; EC 2.7.11.22, 2.7.11.23]
* pole (111568292): DNA polymerase epsilon catalytic subunit A [K02324; EC 2.7.7.7]
* pole2 (111573288): DNA polymerase epsilon subunit 2 [K02325; EC 2.7.7.7]
* pole3 (111578631): DNA polymerase epsilon subunit 3 [K02326; EC 2.7.7.7]
* pold1 (111565346): DNA polymerase delta catalytic subunit [K02327; EC 2.7.7.7]
* pold2 (111575031): DNA polymerase delta subunit 2 [K02328]
* polr2a (111577181): DNA-directed RNA polymerase II subunit RPB1 [K03006; EC 2.7.7.6]
* polr2l (111574616): DNA-directed RNA polymerases I, II, and III subunit RPABC5 [K03007]
* polr2j (111571421): DNA-directed RNA polymerase II subunit RPB11 [K03008]
* polr2k (111582359): DNA-directed RNA polymerases I, II, and III subunit RPABC4 [K03009]
* polr2b (111573615): DNA-directed RNA polymerase II subunit RPB2 [K03010; EC 2.7.7.6]
* polr2c (111583625): DNA-directed RNA polymerase II subunit RPB3 [K03011]
* polr2d (111573562): DNA-directed RNA polymerase II subunit RPB4 [K03012]
* polr2eb (111563470): DNA-directed RNA polymerases I, II, and III subunit RPABC1 [K03013]
* polr2f (111580820): DNA-directed RNA polymerases I, II, and III subunit RPABC2 [K03014]
* polr2g (111582312): DNA-directed RNA polymerase II subunit RPB7 [K03015]
* polr2h (111574902): DNA-directed RNA polymerases I, II, and III subunit RPABC3 [K03016]
* polr2i (111569818): DNA-directed RNA polymerase II subunit RPB9 [K03017]
* gtf2h1 (111584106): transcription initiation factor TFIIH subunit 1 [K03141]
* gtf2h2 (111570533): transcription initiation factor TFIIH subunit 2 [K03142]
* gtf2h3 (111576624): transcription initiation factor TFIIH subunit 3 [K03143]
* gtf2h4 (111582922): transcription initiation factor TFIIH subunit 4 [K03144]
* pold3 (111582849): DNA polymerase delta subunit 3 [K03504]
* pold4 (111570672): DNA polymerase delta subunit 4 [K03505]
* pole4 (111570625): DNA polymerase epsilon subunit 4 [K03506; EC 2.7.7.7]
* rbx1 (111570331): E3 ubiquitin-protein ligase RBX1 [K03868; EC 2.3.2.32]
* pcna (111585130): proliferating cell nuclear antigen [K04802]
* ccnh (111562503): cyclin H [K06634]
* rpa1 (111569726): replication protein A 70 kDa DNA-binding subunit [K07466]
* 111588250: replication protein A 70 kDa DNA-binding subunit-like isoform X1 [K07466]
* ddb2 (111582143): DNA damage-binding protein 2 [K10140]
* ercc8 (111588634): DNA excision repair protein ERCC-8 [K10570]
* cul4b (111570109): cullin 4 [K10609]
* cul4a (111578967): cullin 4 [K10609]
* ddb1 (111581444): DNA damage-binding protein 1 [K10610]
* rpa2 (111563381): replication protein A 32 kDa subunit isoform X1 [K10739]
* 111573414: replication protein A 32 kDa subunit-like [K10739]
* rpa3 (111575174): replication protein A 14 kDa subunit [K10740]
* lig1 (111574625): DNA ligase 1 [K10747; EC 6.5.1.1, 6.5.1.6, 6.5.1.7]
* rfc1 (111583541): replication factor C subunit 1 [K10754]
* rfc2 (111583733): replication factor C subunit 2 [K10755]
* rfc4 (111588925): replication factor C subunit 4 [K10755]
* rfc5 (111572556): replication factor C subunit 5 [K10756]
* rfc3 (111588252): replication factor C subunit 3 [K10756]
* xpc (111581158): xeroderma pigmentosum group C-complementing protein [K10838]
* rad23ab (111564035): UV excision repair protein RAD23 [K10839]
* rad23aa (111568473): UV excision repair protein RAD23 [K10839]
* rad23b (111578578): UV excision repair protein RAD23 [K10839]
* cetn2 (111565572): caltractin-like [K10840]
* ercc6 (111577450): DNA excision repair protein ERCC-6 [K10841]
* mnat1 (111578940): CDK-activating kinase assembly factor MAT1 [K10842]
* ercc3 (111564841): general transcription and DNA repair factor IIH helicase subunit XPB [K10843; EC 5.6.2.4]
* 111586835: general transcription and DNA repair factor IIH helicase subunit XPD [K10844; EC 5.6.2.3]
* ercc2 (129349275): general transcription and DNA repair factor IIH helicase subunit XPD [K10844; EC 5.6.2.3]
* gtf2h5 (111586015): TFIIH basal transcription factor complex TTD-A subunit [K10845]
* ercc5 (111573067): DNA excision repair protein ERCC-5 [K10846]
* xpa (111575011): DNA-repair protein complementing XP-A cells [K10847]
* ercc1 (111562397): DNA excision repair protein ERCC-1 [K10849]
* polr2m (129349330): DNA-directed RNA polymerase II subunit GRINL1A [K21987]
* uvssa (111578718): UV-stimulated scaffold protein A [K23720]
